Target: Cd38
Organism: Rattus norvegicus (translated from human by orthology)
Evidence: text mining, prediction, high-throughput screens or automatic expansion of pathway diagrams; not curated as such by hand
Identifier: Q64244
Protein name: ADP-ribosyl cyclase/cyclic ADP-ribose hydrolase 1

Text-mined or predicted regulation:
Rara induces transcription of Cd38 [GEREDB, RegNetwork, TRED, DoRothEA confidence D; PMID 10048416, 16329108, 7511050, 9160665]
Cux1 induces transcription of Cd38 [ExTRI; PMID 21390257]
Gata3 induces transcription of Cd38 [ExTRI; PMID 11301190]
Irf1 induces transcription of Cd38 [ExTRI; PMID 17947510]
Ncoa2 induces transcription of Cd38 [GEREDB; PMID 19805480]
Transcription factors without a cited paper, each regulates transcription of Cd38: A0A0G2JSI8 [RegNetwork, TRED, DoRothEA confidence D]; A0A8I5ZMQ8, A6KC47, Ets1, Fos, Runx1 [PAZAR, DoRothEA confidence D]; A0A8I6AEB9, Bcl11a [ReMap, DoRothEA confidence D]; Spi1 [ARACNe-GTEx, ENCODE-proximal, PAZAR, DoRothEA confidence D]